A KEGG organism pathway
Organism: Tetrapisispora phaffii (Eukaryotes > Fungi > Ascomycetes > Saccharomycetes)
The steps and any description are KEGG's general ones. This genome's genes are matched to them by orthology.

Interactions and regulation (reference wiring, genes placed by orthology)
  Key: -> activation, -| inhibition, => induced expression, =| repressed expression, --- binding, -+- dissociation, ..> indirect effect, -/- lost interaction, ... state change.
  TPHA0I02780 --- TPHA0C02310
  the complex of TPHA0A03000/TPHA0A00660 + TPHA0J00360 --- the complex of TPHA0C04840/TPHA0I00180 + TPHA0D00300
  TPHA0C04840/TPHA0I00180 --- TPHA0D00300

Genes
  TPHA0J01460 (TPHA_0J01460): hypothetical protein [K08492]
  TPHA0F02570 (TPHA_0F02570): hypothetical protein [K08517]
  TPHA0C04960 (TPHA_0C04960): hypothetical protein [K20131]
  TPHA0I02780 (TPHA_0I02780): hypothetical protein [K07888]
  TPHA0C02310 (TPHA_0C02310): hypothetical protein [K00914; EC 2.7.1.137]
  TPHA0H02110 (TPHA_0H02110): hypothetical protein [K12182]
  TPHA0A03200 (TPHA_0A03200): hypothetical protein [K02145; EC 7.1.2.2]
  TPHA0A03440 (TPHA_0A03440): hypothetical protein [K02147]
  TPHA0N01660 (TPHA_0N01660): hypothetical protein [K02148]
  TPHA0J03050 (TPHA_0J03050): hypothetical protein [K02149]
  TPHA0N00500 (TPHA_0N00500): hypothetical protein [K02150]
  TPHA0K01350 (TPHA_0K01350): hypothetical protein [K02151]
  TPHA0E01390 (TPHA_0E01390): hypothetical protein [K02152]
  TPHA0B03810 (TPHA_0B03810): hypothetical protein [K02153]
  TPHA0G00710 (TPHA_0G00710): hypothetical protein [K02154]
  TPHA0N01550 (TPHA_0N01550): hypothetical protein [K02154]
  TPHA0B01620 (TPHA_0B01620): hypothetical protein [K02146]
  TPHA0E00600 (TPHA_0E00600): hypothetical protein [K02144]
  TPHA0B04050 (TPHA_0B04050): hypothetical protein [K02155]
  TPHA0E02630 (TPHA_0E02630): hypothetical protein [K02155]
  TPHA0O00370 (TPHA_0O00370): hypothetical protein [K02155]
  TPHA0B02450 (TPHA_0B02450): hypothetical protein [K03661]
  TPHA0J01860 (TPHA_0J01860): hypothetical protein [K20195]
  TPHA0A02460 (TPHA_0A02460): hypothetical protein [K21156]
  TPHA0J00360 (TPHA_0J00360): hypothetical protein [K07897; EC 3.6.5.2]
  TPHA0A03000 (TPHA_0A03000): hypothetical protein [K10413]
  TPHA0A00660 (TPHA_0A00660): hypothetical protein [K10415]
  TPHA0D02370 (TPHA_0D02370): hypothetical protein [K10418]
  TPHA0D01440 (TPHA_0D01440): hypothetical protein [K04648]
  TPHA0I02260 (TPHA_0I02260): hypothetical protein [K10427]
  TPHA0I01300 (TPHA_0I01300): hypothetical protein [K16575]
  TPHA0C04840 (TPHA_0C04840): hypothetical protein [K07374]
  TPHA0I00180 (TPHA_0I00180): hypothetical protein [K07374]
  TPHA0D00300 (TPHA_0D00300): hypothetical protein [K07375]
  TPHA0B02090 (TPHA_0B02090): hypothetical protein [K20183]
  TPHA0J01570 (TPHA_0J01570): hypothetical protein [K20179]
  TPHA0D04410 (TPHA_0D04410): hypothetical protein [K20184]
  TPHA0C01730 (TPHA_0C01730): hypothetical protein [K20180]
  TPHA0C00580 (TPHA_0C00580): hypothetical protein [K20181]
  TPHA0B00740 (TPHA_0B00740): hypothetical protein [K20182]
  TPHA0A02260 (TPHA_0A02260): hypothetical protein [K00921; EC 2.7.1.150]
  TPHA0A02410 (TPHA_0A02410): hypothetical protein [K10089]
  TPHA0B02340 (TPHA_0B02340): hypothetical protein [K10956]
  TPHA0I01160 (TPHA_0I01160): hypothetical protein [K10956]
  TPHA0E01040 (TPHA_0E01040): hypothetical protein [K09481]
  TPHA0F03120 (TPHA_0F03120): hypothetical protein [K09481]
  TPHA0B03490 (TPHA_0B03490): hypothetical protein [K07342]
  TPHA0H03080 (TPHA_0H03080): hypothetical protein [K08054]
  TPHA0N00170 (TPHA_0N00170): hypothetical protein [K08054]
  TPHA0A01060 (TPHA_0A01060): hypothetical protein [K08334]
  TPHA0A03700 (TPHA_0A03700): hypothetical protein [K08333; EC 2.7.11.1]
  TPHA0E00800 (TPHA_0E00800): hypothetical protein [K08341]
  TPHA0P01710 (TPHA_0P01710): hypothetical protein [K08342; EC 3.4.22.-]
  TPHA0D01200 (TPHA_0D01200): hypothetical protein [K08339]
  TPHA0B02660 (TPHA_0B02660): hypothetical protein [K08336]
  TPHA0A05330 (TPHA_0A05330): hypothetical protein [K08337]
  TPHA0D03650 (TPHA_0D03650): hypothetical protein [K08343]
  TPHA0L01380 (TPHA_0L01380): hypothetical protein [K01077; EC 3.1.3.1]

This pathway is Phagosome - Tetrapisispora phaffii.
KEGG pathway tpf04145
Class: Cellular Processes > Transport and catabolism
